Organism: Actinidia chinensis
Source: MapMan bin assignment (PLAZA 5.0)

Genes assigned to this bin (6):
Actinidia06951, Actinidia16364, Actinidia16365, Actinidia18375, Actinidia20846, Actinidia38198

MapMan bin: Protein homeostasis > proteolysis > protease inhibitor activities > Cystatin protease inhibitor
Identifier: 19.4.6.5
Parent bin: Protein homeostasis > proteolysis > protease inhibitor activities
